Organism: Streptomyces longwoodensis. Proteins placed by automatic annotation (unreviewed entries).

Member: 5-amino-6-(D-ribitylamino)uracil--L-tyrosine 4-hydroxyphenyl transferase (EC 2.5.1.147); 7,8-didemethyl-8-hydroxy-5-deazariboflavin synthase (EC 4.3.1.32). Genes: fbiC (AQJ30_16690, A0A101QW99)
  5-amino-6-(D-ribitylamino)uracil + L-tyrosine + S-adenosyl-L-methionine = 5-amino-5-(4-hydroxybenzyl)-6-(D-ribitylimino)-5,6-dihydrouracil + 2-iminoacetate + 5'-deoxyadenosine + L-methionine + H(+) [RHEA:55200]
  5-amino-5-(4-hydroxybenzyl)-6-(D-ribitylimino)-5,6-dihydrouracil + S-adenosyl-L-methionine = 7,8-didemethyl-8-hydroxy-5-deazariboflavin + 5'-deoxyadenosine + L-methionine + NH4(+) + H(+) [RHEA:55204]

Pathway: coenzyme F0 biosynthesis (cofactor biosynthesis) in Streptomyces longwoodensis.
